Priestia megaterium 207
=======================

Carbohydrate-active enzymes of this genome, by CAZy family (locus or protein name [GenBank protein]).
Taxonomy ID: 1404
Lineage: cellular organisms; Bacteria; Bacillati; Bacillota; Bacilli; Caryophanales; Bacillaceae; Priestia
Glycoside Hydrolases (GH) in 42 proteins; GlycosylTransferases (GT) in 48 proteins; Polysaccharide Lyases (PL) in 2 proteins; Carbohydrate Esterases (CE) in 14 proteins; Carbohydrate-Binding Modules (CBM) in 27 proteins

GH1 (3): OHU65_16995 (AscB) [UYV51288.1]; OHU65_16930 (BglA) [UYV51276.1]; OHU65_08835 [UYV54667.1]
GH2 (1): OHU65_10900 [UYV55059.1]
GH3 (1): OHU65_05670 [UYV54078.1]
GH4 (3): OHU65_04040 [UYV53766.1]; OHU65_14115 [UYV50733.1]; OHU65_05235 [UYV53994.1]
GH13 (6): OHU65_26480 [UYV53059.1]; OHU65_07395 [UYV54400.1]; OHU65_03455 [UYV53655.1]; OHU65_04960 (TreC) [UYV53940.1]; OHU65_12530 [UYV55364.1]; OHU65_18670 [UYV55561.1]
GH14+CBM20 (1): OHU65_01850 [UYV53390.1]
GH23 (1): OHU65_03795 [UYV53719.1]
GH25 (3): OHU65_11640 [UYV55193.1]; OHU65_12175 [UYV55296.1]; OHU65_14315 [UYV55542.1]
GH28 (1): OHU65_09650 [UYV54821.1]
GH31 (1): OHU65_18345 [UYV51536.1]
GH32 (5): OHU65_19470 [UYV51745.1]; OHU65_08125 [UYV55490.1]; OHU65_08265 [UYV55492.1]; OHU65_09130 [UYV55499.1]; OHU65_18665 [UYV51598.1]
GH32+CBM66+CBM38+GH32+CBM66 (1): OHU65_08305 [UYV54569.1]
GH36 (1): OHU65_02425 [UYV53481.1]
GH42 (1): OHU65_09655 [UYV54822.1]
GH57+GT4 (1): OHU65_22760 [UYV52380.1]
GH68 (2): OHU65_08275 [UYV54563.1]; OHU65_08120 [UYV54535.1]
GH170 (2): OHU65_05250 [UYV53997.1]; OHU65_04590 [UYV53870.1]
GH176 (1): OHU65_19840 [UYV51814.1]
GH190 (1): OHU65_26935 [UYV55651.1]
GT1 (3): OHU65_07685 [UYV54453.1]; OHU65_15910 [UYV51079.1]; OHU65_16515 [UYV51196.1]
GT2 (13): OHU65_15115 [UYV50924.1]; OHU65_19335 (PgaC) [UYV51719.1]; OHU65_15330 [UYV50967.1]; OHU65_26370 [UYV53038.1]; OHU65_04865 [UYV53921.1]; OHU65_10600 [UYV55002.1]; OHU65_20035 [UYV51852.1]; OHU65_20670 [UYV51977.1]; OHU65_05740 [UYV54090.1]; OHU65_05605 [UYV54066.1]; OHU65_27130 [UYV55716.1]; OHU65_05760 [UYV54094.1]; OHU65_10105 [UYV54908.1]
GT2+GT2 (2): OHU65_19585 [UYV51766.1]; OHU65_19595 [UYV51768.1]
GT4 (6): OHU65_26365 [UYV53037.1]; OHU65_05835 [UYV54107.1]; OHU65_07135 (BshA) [UYV54351.1]; OHU65_05820 [UYV55468.1]; OHU65_24545 [UYV52713.1]; OHU65_05815 [UYV54104.1]
GT5 (1): OHU65_24725 (GlgA) [UYV52747.1]
GT26 (1): OHU65_25905 [UYV52947.1]
GT28 (4): OHU65_25390 [UYV52851.1]; OHU65_15515 [UYV51001.1]; OHU65_08725 [UYV54646.1]; OHU65_15195 [UYV50940.1]
GT35 (1): OHU65_24720 [UYV52746.1]
GT51 (4): OHU65_07210 [UYV54366.1]; OHU65_26230 [UYV53010.1]; OHU65_03145 [UYV53615.1]; OHU65_15215 [UYV50944.1]
GT119 (7): OHU65_07960 [UYV54505.1]; OHU65_18385 (FtsW) [UYV51544.1]; OHU65_21600 (SpovE) [UYV52154.1]; OHU65_20290 [UYV51903.1]; OHU65_07040 [UYV54332.1]; OHU65_08585 [UYV54620.1]; OHU65_08590 [UYV54621.1]
GTnc (5): OHU65_05830 [UYV54106.1]; OHU65_27235 [UYV55694.1]; OHU65_05745 [UYV54091.1]; OHU65_26955 [UYV55704.1]; OHU65_26950 [UYV55703.1]
PL9 (1): OHU65_09005 (fragment) [UYV54701.1]
PLnc (1): OHU65_05840 [UYV54108.1]
CE4 (11): OHU65_02010 (PdaA) [UYV53419.1]; OHU65_15205 [UYV50942.1]; OHU65_09890 [UYV54867.1]; OHU65_27135 [UYV55717.1]; OHU65_20925 [UYV52024.1]; OHU65_08730 [UYV54647.1]; OHU65_19635 [UYV51776.1]; OHU65_00880 (PdaB) [UYV53238.1]; OHU65_19325 [UYV51717.1]; OHU65_09940 [UYV54877.1]; OHU65_10150 [UYV54917.1]
CE9 (1): OHU65_06050 (NagA) [UYV54148.1]
CE14 (1): OHU65_07130 (Bshb1) [UYV54350.1]
CEnc (1): OHU65_18100 [UYV51489.1]
CBM41+CBM41+CBM48+GH13 (1): OHU65_10180 (PulA) [UYV55509.1]
CBM50 (10): OHU65_13865 [UYV55538.1]; OHU65_10775 [UYV55036.1]; OHU65_06785 [UYV54284.1]; OHU65_23625 (SpoviD) [UYV52538.1]; OHU65_22040 [UYV52241.1]; OHU65_20105 (SafA) [UYV51866.1]; OHU65_15180 [UYV50937.1]; OHU65_20685 [UYV51980.1]; OHU65_06620 [UYV54251.1]; OHU65_23465 (SafA) [UYV52508.1]
CBM50+CBM50 (4): OHU65_15185 [UYV50938.1]; OHU65_16065 [UYV51110.1]; OHU65_16310 [UYV51158.1]; OHU65_02530 [UYV53498.1]
CBM50+CBM50+CBM50 (2): OHU65_11465 [UYV55161.1]; OHU65_25930 [UYV52952.1]
CBM50+CBM50+GH18 (3): OHU65_00105 [UYV53110.1]; OHU65_07680 [UYV54452.1]; OHU65_08955 [UYV54691.1]
CBM68+CBM48+GH13 (1): OHU65_24425 (PulA) [UYV52690.1]
CBMnc+GH13 (1): OHU65_24740 (GlgB) [UYV52750.1]